tRNA modification in Methanopyrus kandleri AV19

Genome GCF_000007185.1 (Euryarchaeota); 38 of 67 orthologous groups present.

- DusA, tRNA-dihydrouridine synthase (COG0042; EC 1.3.1.91): MK_RS03210 (WP_148679548.1, 270 aa)
  (1) 5,6-dihydrouridine(20) in tRNA + NADP(+) = uridine(20) in tRNA + NADPH + H(+). (2) 5,6-dihydrouridine(20) in tRNA + NAD(+) = uridine(20) in tRNA + NADH + H(+)
- MiaB, tRNA A37 methylthiotransferase MiaB (COG0621; EC 2.8.4.3): MK_RS05725 (WP_011019449.1, 423 aa)
  N(6)-dimethylallyladenosine(37) in tRNA + (sulfur carrier)-SH + AH2 + 2 S-adenosyl-L-methionine = 2-methylsulfanyl-N(6)-dimethylallyladenosine(37) in tRNA + (sulfur carrier)-H + 5'-deoxyadenosine + L-methionine + A + S-adenosyl-L-homocysteine + 2 H(+)
- TsaC, tRNA A37 threonylcarbamoyladenosine synthetase subunit TsaC/SUA5/YrdC (COG0009; EC 2.7.7.87): MK_RS03400 (WP_226988715.1, 209 aa)
  L-threonine + hydrogencarbonate + ATP = L-threonylcarbamoyladenylate + diphosphate + H2O
- TsaD, tRNA A37 threonylcarbamoyltransferase TsaD (COG0533; EC 2.3.1.234): MK_RS07790 (WP_226988637.1, 349 aa)
  L-threonylcarbamoyladenylate + adenosine(37) in tRNA = N(6)-L-threonylcarbamoyladenosine(37) in tRNA + AMP + H(+)
- Bud32, tRNA A37 threonylcarbamoyltransferase component Bud32 (COG3642): MK_RS07780 (WP_158295993.1, 218 aa)
- Pcc1, tRNA A37 threonylcarbamoyladenosine modification (KEOPS) complex,  Pcc1 subunit (COG2892): MK_RS02025 (WP_011018746.1, 83 aa)
- Trm11, tRNA G10 N-methylase Trm11 (COG1041; EC 2.1.1.214): MK_RS00865 (WP_011018535.1, 182 aa), MK_RS04725 (WP_011019262.1, 268 aa)
  guanosine(10) in tRNA + S-adenosyl-L-methionine = N(2)-methylguanosine(10) in tRNA + S-adenosyl-L-homocysteine + H(+)
- MnmE, tRNA U34 5-carboxymethylaminomethyl modifying GTPase MnmE/TrmE (COG0486): MK_RS00190 (WP_011018408.1, 196 aa), MK_RS00870 (WP_011018536.1, 208 aa)
- QueC, 7-cyano-7-deazaguanine synthase (queuosine biosynthesis) (COG0603; EC 6.3.4.20): MK_RS05640 (WP_011019433.1, 229 aa)
  7-carboxy-7-carbaguanine + NH4(+) + 2 ATP = 7-cyano-7-carbaguanine + 2 AMP + 2 diphosphate + 2 H(+)
- QueD, 6-pyruvoyl-tetrahydropterin synthase (COG0720; EC 4.1.2.50): MK_RS04350 (WP_226988726.1, 157 aa)
  7,8-dihydroneopterin 3'-triphosphate + H2O = 6-carboxy-5,6,7,8-tetrahydropterin + triphosphate + acetaldehyde + 2 H(+)
- QueE, 7-carboxy-7-deazaguanine synthase NrdG/QueE (COG0602; EC:4.3.99.3): MK_RS04345 (WP_226988725.1, 238 aa)
  6-carboxy-5,6,7,8-tetrahydropterin + H(+) = 7-carboxy-7-carbaguanine + NH4(+)
- CCA1, tRNA nucleotidyltransferase (CCA-adding enzyme) (COG1746; EC 2.7.7.72): MK_RS07310 (WP_011019734.1, 485 aa)
  a tRNA precursor + 2 CTP + ATP = a tRNA with a 3' CCA end + 3 diphosphate
- Cgi121, tRNA threonylcarbamoyladenosine modification (KEOPS) complex,  Cgi121 subunit (COG1617): MK_RS01410 (WP_011018642.1, 146 aa)
- Gcd14, tRNA A58 N-methylase Trm61 (COG2519; EC 2.1.1.220): MK_RS07575 (WP_011019783.1, 193 aa)
  adenosine(58) in tRNA + S-adenosyl-L-methionine = N(1)-methyladenosine(58) in tRNA + S-adenosyl-L-homocysteine + H(+)
- Pus10, tRNA U54 and U55 pseudouridine synthase Pus10 (COG1258; EC 5.4.99.25): MK_RS08775 (WP_011020014.1, 436 aa)
  uridine(55) in tRNA = pseudouridine(55) in tRNA
- SEN2, tRNA splicing endonuclease subunit SEN34 (COG1676; EC 4.6.1.16): MK_RS01830 (WP_158295882.1, 169 aa), MK_RS02130 (WP_011018767.1, 166 aa)
  pretRNA = a 3'-half-tRNA molecule with a 5'-OH end + a 5'-half-tRNA molecule with a 2',3'-cyclic phosphate end + an intron with a 2',3'-cyclic phosphate and a 5'-hydroxyl terminus
- Tan1, tRNA(Ser,Leu) C12 N-acetylase TAN1, contains THUMP domain (COG1818): MK_RS01845 (WP_011018714.1, 357 aa), MK_RS02160 (WP_011018772.1, 333 aa), MK_RS04945 (WP_158295941.1, 269 aa), MK_RS07810 (WP_011019830.1, 348 aa)
- Tgt, Queuine/archaeosine tRNA-ribosyltransferase (COG0343; EC 2.4.2.29): MK_RS00995 (WP_011018560.1, 459 aa)
  7-aminomethyl-7-carbaguanine + guanosine(34) in tRNA = 7-aminomethyl-7-carbaguanosine(34) in tRNA + guanine
- Thg1, tRNA(His) 5'-end guanylyltransferase (COG4021; EC 2.7.7.79): MK_RS00510 (WP_226988685.1, 259 aa)
  a 5'-end ribonucleotide-tRNA(His) + GTP + ATP + H2O = a 5'-end phospho-guanosine-ribonucleotide-tRNA(His) + AMP + 2 diphosphate + H(+)
- TiaS, tRNA(Ile2) C34 agmatinyltransferase TiaS (COG1571; EC 6.3.4.22): MK_RS01880 (WP_158295883.1, 318 aa), MK_RS05305 (WP_011019371.1, 433 aa)
  cytidine(34) in tRNA(Ile2) + agmatine + ATP + H2O = 2-agmatinylcytidine(34) in tRNA(Ile2) + AMP + 2 phosphate + 2 H(+)
- TilS, tRNA(Ile)-lysidine synthase TilS/MesJ or tRNA-C32 2-thiocytidine synthase TtcA (COG0037; EC 6.3.4.19;EC 2.8.1.-): MK_RS00280 (WP_011018423.1, 305 aa), MK_RS00770 (WP_148679398.1, 184 aa), MK_RS04020 (WP_011019125.1, 334 aa), MK_RS05585 (WP_148679686.1, 286 aa), MK_RS05835 (WP_011019471.1, 303 aa), MK_RS09010 (WP_148679882.1, 272 aa), MK_RS09015 (WP_148679883.1, 299 aa), MK_RS09020 (WP_158295857.1, 49 aa)
  cytidine(34) in tRNA(Ile2) + L-lysine + ATP = lysidine(34) in tRNA(Ile2) + AMP + diphosphate + H(+)
- TmcA, tRNA(Met) C34 N-acetyltransferase TmcA (COG1444; EC 2.3.1.193): MK_RS00780 (WP_011018518.1, 855 aa)
  cytidine(34) in elongator tRNA(Met) + acetyl-CoA + ATP + H2O = N(4)-acetylcytidine(34) in elongator tRNA(Met) + ADP + phosphate + CoA + H(+)
- TmcAL, tRNA(Met) C34-N4-acetylcytidine synthase TmcAL (COG1323; EC 6.3.4.-): MK_RS04190 (WP_011019156.1, 427 aa)
- Trm4, tRNA-C34 or C48 C5-methylase Trm4/Trm9 (COG0144; EC:2.1.1.229;EC 2.1.1.-): MK_RS00235 (WP_011018415.1, 444 aa), MK_RS00900 (WP_148679402.1, 303 aa), MK_RS01545 (WP_011018667.1, 449 aa), MK_RS01990 (WP_148679483.1, 337 aa), MK_RS02380 (WP_011018814.1, 452 aa), MK_RS03595 (WP_011019043.1, 307 aa), MK_RS04090 (WP_148679596.1, 305 aa), MK_RS08220 (WP_011019907.1, 450 aa), MK_RS08405 (WP_011019943.1, 431 aa), MK_RS08675 (WP_011019998.1, 448 aa)
  5-(carboxymethyl)uridine(34) in tRNA + S-adenosyl-L-methionine = 5-(2-methoxy-2-oxoethyl)uridine(34) in tRNA + S-adenosyl-L-homocysteine
- Trm5, tRNA-G37 N-methylase Trm5 (COG2520; EC 2.1.1.228): MK_RS02125 (WP_226988700.1, 283 aa), MK_RS03185 (WP_011018969.1, 336 aa), MK_RS04980 (WP_011019308.1, 276 aa)
  guanosine(37) in tRNA + S-adenosyl-L-methionine = N(1)-methylguanosine(37) in tRNA + S-adenosyl-L-homocysteine + H(+)
- Trm7, tRNA-C32/G34 (ribose-2'-O)-methylase Trm7 (COG0293; EC 2.1.1.205): MK_RS01845 (WP_011018714.1, 357 aa), MK_RS08745 (WP_011020009.1, 293 aa)
  cytidine(32)/guanosine(34) in tRNA + 2 S-adenosyl-L-methionine = 2'-O-methylcytidine(32)/2'-O-methylguanosine(34) in tRNA + 2 S-adenosyl-L-homocysteine + 2 H(+)
- TrmJ, tRNA-C32,U32 (ribose-2'-O)-methylase TrmJ or a related methyltransferase (COG0565; EC 2.1.1.200): MK_RS02160 (WP_011018772.1, 333 aa), MK_RS02765 (WP_226988709.1, 232 aa)
  (1) cytidine(32) in tRNA + S-adenosyl-L-methionine = 2'-O-methylcytidine(32) in tRNA + S-adenosyl-L-homocysteine + H(+). (2) uridine(32) in tRNA + S-adenosyl-L-methionine = 2'-O-methyluridine(32) in tRNA + S-adenosyl-L-homocysteine + H(+)
- Dcm, tRNA-C38 C5-methylase DNMT2/TRDMT1 (COG0270; EC 2.1.1.204): MK_RS08120 (WP_011019888.1, 315 aa)
  cytidine(38) in tRNA + S-adenosyl-L-methionine = 5-methylcytidine(38) in tRNA + S-adenosyl-L-homocysteine + H(+)
- TrmO, tRNA (Thr-GGU) A37 N6-methylase (COG1720; EC 2.1.1.-): MK_RS00805 (WP_158295858.1, 149 aa)
- TrmY, tRNA pseudouridine-54 N-methylase (COG1901; EC 2.1.1.257): MK_RS05390 (WP_011019386.1, 203 aa)
  pseudouridine(54) in tRNA + S-adenosyl-L-methionine = N(1)-methylpseudouridine(54) in tRNA + S-adenosyl-L-homocysteine + H(+)
- Trm1, tRNA-G26 N,N-dimethylase Trm1 (COG1867; EC 2.1.1.216): MK_RS00820 (WP_011018526.1, 383 aa), MK_RS01000 (WP_011018561.1, 293 aa)
  guanosine(26) in tRNA + 2 S-adenosyl-L-methionine = N(2)-dimethylguanosine(26) in tRNA + 2 S-adenosyl-L-homocysteine + 2 H(+)
- Trm10, tRNA (A,G)9-N-methylase TRM10 (COG2419; EC 2.1.1.218): MK_RS05435 (WP_148679672.1, 295 aa)
  adenosine(9) in tRNA + S-adenosyl-L-methionine = N(1)-methyladenosine(9) in tRNA + S-adenosyl-L-homocysteine + H(+)
- Trm14, tRNA-G6 N2-methylase Trm14 (COG0116; EC 2.1.1.256): MK_RS05130 (WP_011019337.1, 352 aa)
  guanosine(6) in tRNA + S-adenosyl-L-methionine = N(2)-methylguanosine(6) in tRNA + S-adenosyl-L-homocysteine + H(+)
- TruA, tRNA-U38,U39,U40 pseudouridine synthase TruA (COG0101; EC 5.4.99.12): MK_RS04695 (WP_011019256.1, 256 aa)
  uridine(38/39/40) in tRNA = pseudouridine(38/39/40) in tRNA
- TruB, tRNA-U55 pseudouridine synthase TruB (COG0130; EC 5.4.99.25): MK_RS00715 (WP_011018505.1, 338 aa)
  uridine(55) in tRNA = pseudouridine(55) in tRNA
- TruD, tRNA(Glu) U13 pseudouridine synthase TruD (COG0585; EC 5.4.99.27): MK_RS03610 (WP_148679576.1, 448 aa)
  uridine(13) in tRNA = pseudouridine(13) in tRNA
- Tyw1, Wyosine [tRNA(Phe)-imidazoG37] synthetase (COG0731; EC 4.1.3.44): MK_RS00315 (WP_011018427.1, 305 aa), MK_RS05605 (WP_011019426.1, 322 aa)
  N(1)-methylguanosine(37) in tRNA(Phe) + pyruvate + S-adenosyl-L-methionine = 4-demethylwyosine(37) in tRNA(Phe) + 5'-deoxyadenosine + L-methionine + CO2 + H2O
- Tyw3, tRNA(Phe) wybutosine-synthesizing methylase Tyw3 (COG1590; EC 2.1.1.282): MK_RS00265 (WP_011018420.1, 193 aa)
  4-demethyl-7-[(3S)-3-amino-3-carboxypropyl]wyosine(37) in tRNA(Phe) + S-adenosyl-L-methionine = 7-[(3S)-3-amino-3-carboxypropyl]wyosine(37) in tRNA(Phe) + S-adenosyl-L-homocysteine + H(+)
Not found in this genome: MiaA (COG0324), MiaE (COG4445), TsaB (COG1214), TsaE (COG0802), TcdA (COG1179), TrmB (COG0220), TrmD (COG0336), MnmA (COG0482), MnmC (COG4121), MnmG (COG0445), PcnB (COG0617), QueA (COG0809), QueFC (COG0780), QueG (COG1600), SelU (COG2603), SpoU (COG0566), TadA (COG0590), RluF (COG1187), Trl1 (COG5324), TrmA (COG2265), TrmFO (COG1206), CmoB (COG0500), CmoM (COG2227), TapT (COG1187), TrmK (COG2384), TrmL (COG0219), TrmN6 (COG4123), TrmR (COG4122),  (COG2117)
